Protein sumoylation in Pomatorhinus ruficollis

Class: Protein modification. Proteins placed by automatic annotation (unreviewed entries).

Other members. Genes: Nsmce2 (PORRUF_R07066, A0A7L4IF26), Uba2_0 (PORRUF_R11975, A0A7L4J232), Pias2 (PORRUF_R08083, A0A7L4J3W7)
